Organism: Neotamlana sedimentorum. Proteins placed by automatic annotation (unreviewed entries).

Sub-pathway: (S)-3-hydroxy-3-methylglutaryl-CoA from (R)-mevalonate
Step 1 of 1: hydroxymethylglutaryl-CoA reductase (EC 1.1.1.88). Genes: PW52_07075 (A0A0D7WAX9)
  (R)-mevalonate + 2 NAD(+) + CoA = (3S)-3-hydroxy-3-methylglutaryl-CoA + 2 NADH + 2 H(+) [RHEA:14833]

Pathway: (R)-mevalonate degradation (metabolic intermediate metabolism) in Neotamlana sedimentorum.
